Porphyrin metabolism - Flexistipes sinusarabici
KEGG pathway fsi00860
Organism: Flexistipes sinusarabici (Prokaryotes > Bacteria > Deferribacterota > Flexistipes)
Projected from a reference pathway through KEGG orthologs, so not all of it need apply to this organism.
Class: Metabolism > Metabolism of cofactors and vitamins

Porphyrins are a group of chemical compounds with the backbone ring structure consisting of four linked pyrrole units. Metal complexes of porphyrins, as well as those of corrinoids with the one-carbon shorter ring structure, play important biological roles. They include iron-containing heme, magnesium-containing chlorophyll, nickel-containing coenzyme F430 and cobalt-containing cobamide (such as vitamin B12 coenzyme) as shown in this map.

Heme biosynthesis, plants and bacteria, glutamate => heme (module M00121, partly present):
Step 1: L-Glutamate => L-Glutamyl-tRNA(Glu). Reaction R05578. No gene is listed for this step.
Step 2: L-Glutamyl-tRNA(Glu) => (S)-4-Amino-5-oxopentanoate. L-Glutamyl-tRNA(Glu) + NADPH + H+ <=> (S)-4-Amino-5-oxopentanoate + tRNA(Glu) + NADP+ (R04109, EC 1.2.1.70). Catalysed by glutamyl-tRNA reductase: Flexsi_1525.
Step 3: (S)-4-Amino-5-oxopentanoate => 5-Aminolevulinate. 5-Aminolevulinate <=> (S)-4-Amino-5-oxopentanoate (R02272, EC 5.4.3.8). Catalysed by glutamate-1-semialdehyde 2,1-aminomutase: Flexsi_0497.
Step 4: 5-Aminolevulinate => Porphobilinogen. 2 5-Aminolevulinate <=> Porphobilinogen + 2 H2O (R00036, EC 4.2.1.24). Catalysed by porphobilinogen synthase: Flexsi_1528.
Step 5: Porphobilinogen => Hydroxymethylbilane. 4 Porphobilinogen + H2O <=> Hydroxymethylbilane + 4 Ammonia (R00084, EC 2.5.1.61). Catalysed by hydroxymethylbilane synthase: Flexsi_1526.
Step 6: Hydroxymethylbilane => Uroporphyrinogen III. Hydroxymethylbilane <=> Uroporphyrinogen III + H2O (R03165, EC 4.2.1.75). Catalysed by uroporphyrinogen-III synthase: Flexsi_1527.
Step 7: Uroporphyrinogen III => Coproporphyrinogen III. Uroporphyrinogen III <=> Coproporphyrinogen III + 4 CO2 (R03197, EC 4.1.1.37). Catalysed by uroporphyrinogen decarboxylase: Flexsi_1160.
Step 8: Coproporphyrinogen III => Protoporphyrinogen IX. Reaction R03220 or R06895. No gene is listed for this step.
Step 9: Protoporphyrinogen IX => Protoporphyrin. Protoporphyrinogen IX + 3 Oxygen <=> Protoporphyrin + 3 Hydrogen peroxide (R03222, EC 1.3.3.4). Catalysed by protoporphyrinogen/coproporphyrinogen III oxidase: Flexsi_1330.
Step 10: Protoporphyrin => Heme. Protoporphyrin + Fe2+ <=> Heme + 2 H+ (R00310, EC 4.98.1.1). Catalysed by protoporphyrin/coproporphyrin ferrochelatase: Flexsi_1161.

Heme biosynthesis, bacteria, glutamyl-tRNA => coproporphyrin III => heme (module M00926, partly present):
Step 1: L-Glutamyl-tRNA(Glu) => (S)-4-Amino-5-oxopentanoate. Reaction R04109 (Flexsi_1525), as in step 2 of module M00121.
Step 2: (S)-4-Amino-5-oxopentanoate => 5-Aminolevulinate. Reaction R02272 (Flexsi_0497), as in step 3 of module M00121.
Step 3: 5-Aminolevulinate => Porphobilinogen. Reaction R00036 (Flexsi_1528), as in step 4 of module M00121.
Step 4: Porphobilinogen => Hydroxymethylbilane. Reaction R00084 (Flexsi_1526), as in step 5 of module M00121.
Step 5: Hydroxymethylbilane => Uroporphyrinogen III. Reaction R03165 (Flexsi_1527), as in step 6 of module M00121.
Step 6: Uroporphyrinogen III => Coproporphyrinogen III. Reaction R03197 (Flexsi_1160), as in step 7 of module M00121.
Step 7: Coproporphyrinogen III => Coproporphyrin III. Coproporphyrinogen III + 3 Oxygen <=> Coproporphyrin III + 3 Hydrogen peroxide (R04178, EC 1.3.3.15). Catalysed by protoporphyrinogen/coproporphyrinogen III oxidase: Flexsi_1330.
Step 8: Coproporphyrin III => Fe-coproporphyrin III. Fe-coproporphyrin III + 2 H+ <=> Coproporphyrin III + Fe2+ (R11329, EC 4.99.1.9). Catalysed by protoporphyrin/coproporphyrin ferrochelatase: Flexsi_1161.
Step 9: Fe-coproporphyrin III => Heme. Reaction R11522. No gene is listed for this step.

Siroheme biosynthesis, glutamyl-tRNA => siroheme (module M00846, partly present):
Step 1: L-Glutamyl-tRNA(Glu) => (S)-4-Amino-5-oxopentanoate. Reaction R04109 (Flexsi_1525), as in step 2 of module M00121.
Step 2: (S)-4-Amino-5-oxopentanoate => 5-Aminolevulinate. Reaction R02272 (Flexsi_0497), as in step 3 of module M00121.
Step 3: 5-Aminolevulinate => Porphobilinogen. Reaction R00036 (Flexsi_1528), as in step 4 of module M00121.
Step 4: Porphobilinogen => Hydroxymethylbilane. Reaction R00084 (Flexsi_1526), as in step 5 of module M00121.
Step 5: Hydroxymethylbilane => Uroporphyrinogen III. Reaction R03165 (Flexsi_1527), as in step 6 of module M00121.
Step 6: Uroporphyrinogen III => Precorrin 2. 2 S-Adenosyl-L-methionine + Uroporphyrinogen III <=> 2 S-Adenosyl-L-homocysteine + Precorrin 2 (R03194, EC 2.1.1.107). Catalysed by uroporphyrin-III C-methyltransferase: Flexsi_0584.
Step 7: Precorrin 2 => Sirohydrochlorin. Precorrin 2 + NAD+ <=> Sirohydrochlorin + NADH + H+ (R03947, EC 1.3.1.76). Catalysed by precorrin-2 dehydrogenase: Flexsi_0585.
Step 8: Sirohydrochlorin => Siroheme. Reaction R02864. No gene is listed for this step.

Further reactions:
- Cob(II)yrinate a,c diamide => Adenosyl cobyrinate a,c diamide. 2 ATP + 2 Cob(II)yrinate a,c diamide + [Reduced NADPH---hemoprotein reductase] <=> 2 Triphosphate + 2 Adenosyl cobyrinate a,c diamide + [Oxidized NADPH---hemoprotein reductase] (R12184, EC 2.5.1.17). Catalysed by cob(I)alamin adenosyltransferase: Flexsi_1086.
- Fe-coproporphyrin III => Heme. Fe-coproporphyrin III + 2 S-Adenosyl-L-methionine <=> Heme + 2 CO2 + 2 5'-Deoxyadenosine + 2 L-Methionine (R12002, EC 1.3.98.6). Catalysed by AdoMet-dependent heme synthase: Flexsi_1248.
- Cob(I)yrinate a,c diamide => Adenosyl cobyrinate a,c diamide. Cob(I)yrinate a,c diamide + ATP <=> Adenosyl cobyrinate a,c diamide + Triphosphate (R05220, EC 2.5.1.17). Catalysed by cob(I)alamin adenosyltransferase: Flexsi_1086.
- Uroporphyrinogen I => Coproporphyrinogen I. Uroporphyrinogen I <=> Coproporphyrinogen I + 4 CO2 (R04972, EC 4.1.1.37). Catalysed by uroporphyrinogen decarboxylase: Flexsi_1160.
- Cob(I)alamin => Cobamide coenzyme. ATP + Cob(I)alamin <=> Triphosphate + Cobamide coenzyme (R01492, EC 2.5.1.17). Catalysed by cob(I)alamin adenosyltransferase: Flexsi_1086.
- Cobinamide => Adenosyl cobinamide. ATP + Cobinamide <=> Triphosphate + Adenosyl cobinamide (R07268, EC 2.5.1.17). Catalysed by cob(I)alamin adenosyltransferase: Flexsi_1086.

Compounds on the reference map, across all species:
L-Glutamate; Heme; Glycine; L-Threonine; Cobamide coenzyme; 5-Aminolevulinate; Bilirubin; Biliverdin; Cytochrome c; Cob(II)alamin; Siroheme; Cob(I)alamin; Porphobilinogen; Aquacob(III)alamin; Hydroxymethylbilane; Uroporphyrinogen III; Protoporphyrinogen IX; Hemoglobin; Chlorophyllide; Protoporphyrin; Precorrin 2; Uroporphyrin III; 4,5-Dioxopentanoate; Cyanocobalamin; Protochlorophyllide; L-Glutamyl-tRNA(Glu); Transferrin[Fe(II)]2; Dimethylbenzimidazole; Transferrin[Fe(III)]2; (R)-1-Aminopropan-2-ol; Coproporphyrinogen III; Aminoimidazole ribotide; Magnesium protoporphyrin; (S)-4-Amino-5-oxopentanoate; D-1-Aminopropan-2-ol O-phosphate; Magnesium protoporphyrin monomethyl ester; N1-(5-Phospho-alpha-D-ribosyl)-5,6-dimethylbenzimidazole; Chlorophyll a; Chlorophyll b; Uroporphyrinogen I; Uroporphyrin I; Coproporphyrinogen I; Coproporphyrin I; Coproporphyrin III; Precorrin 3A; Cobyrinate; Cobinamide; alpha-Ribazole; Coenzyme F430; Sirohydrochlorin; Apoferritin; Apotransferrin; Oxyhemoglobin; Myoglobin; Cytochrome a; Catalase; Peroxidase; (3Z)-Phycocyanobilin; Bilirubin beta-diglucuronide; L-Urobilinogen; I-Urobilinogen; D-Urobilinogen; L-Urobilin; Urobilin; D-Urobilin; Pheophytin a; Bacteriopheophytin; (3Z)-Phycoerythrobilin; (3Z)-Phytochromobilin; Precorrin 6Y; Precorrin 6X; Hydrogenobyrinate; Precorrin 3B; Precorrin 4; Precorrin 8X; Precorrin 5; Hydrogenobyrinate a,c diamide; Cob(II)yrinate a,c diamide; Cob(I)yrinate a,c diamide; Adenosyl cobyrinate a,c diamide; Adenosyl cobyrinate hexaamide; Adenosyl cobinamide; Adenosyl cobinamide phosphate; Adenosine-GDP-cobinamide; Bacteriochlorophyll a; Bacteriochlorophyll b; Cobalt-sirohydrochlorin; Cobalt-precorrin 4; Cobalt-precorrin 6; Cobalt-dihydro-precorrin 6; Cobalt-precorrin 8; 15,16-Dihydrobiliverdin; 13(1)-Hydroxy-magnesium-protoporphyrin IX 13-monomethyl ester; 13(1)-Oxo-magnesium-protoporphyrin IX 13-monomethyl ester; Divinylprotochlorophyllide; Divinyl chlorophyllide a; Divinylchlorophyll a; Zn-Bacteriochlorophyll a; L-Threonine O-3-phosphate; Fe2+; Fe3+; Heme A; Heme O; Cobalt-precorrin 5A; Cobalt-precorrin 5B; Cobalt-precorrin 7; 7(1)-Hydroxychlorophyllide a; Chlorophyllide b; Cobalt-factor III; Pheophorbide a; Red chlorophyll catabolite; Pyropheophorbide a; Primary fluorescent chlorophyll catabolite; 7(1)-Hydroxychlorophyll a; 3-Vinylbacteriochlorophyllide a; 3-Hydroxyethylbacteriochlorophyllide a; 3-Hydroxyethylchlorophyllide a; Bacteriochlorophyllide a; Bacteriochlorophyllide b; 8-Ethyl-12-methyl-3-vinylbacteriochlorophyllide d; Bacteriochlorophyllide d; Bacteriochlorophyllide c; Bacteriochlorophyll d; Bacteriochlorophyll c; Ferritin; 5-Oxo-delta-bilirubin; Geranylgeranyl bacteriochlorophyllide a; Fe-coproporphyrin III; 8,12-Diethyl-3-vinylbacteriochlorophyllide d; 12-Ethyl-8-propyl-3-vinylbacteriochlorophyllide d; 12-Ethyl-8-isobutyl-3-vinylbacteriochlorophyllide d; 8-Ethyl-12-methylbacteriochlorophyllide d; 8,12-Diethylbacteriochlorophyllide d; 12-Ethyl-8-propylbacteriochlorophyllide d; 12-Ethyl-8-isobutylbacteriochlorophyllide d; Geranylgeranyl bacteriochlorophyllide b; Nickel-sirohydrochlorin; Nickel-sirohydrochlorin a,c-diamide; 15,17(3)-Seco-F430-17(3)-acid; Bacteriochlorophyllide e; Biliverdin-IX-delta; Biliverdin-IX-beta; 5-Hydroxybenzimidazole; 12,18-Didecarboxysiroheme; Dihydro-heme d1; Heme d1; 5-Methoxybenzimidazole; 5-Methoxy-6-methylbenzimidazole

Related pathways:
- Purine metabolism; Alanine, aspartate and glutamate metabolism; Glycine, serine and threonine metabolism; Riboflavin metabolism
